Pathway: Purine metabolism - Agrobacterium vaccinii
KEGG pathway avq00230
Organism: Agrobacterium vaccinii (Prokaryotes > Bacteria > Alphaproteobacteria > Agrobacterium)
The steps and any description are KEGG's general ones. This genome's genes are matched to them by orthology.
Class: Metabolism > Nucleotide metabolism

De novo purine biosynthesis, PRPP + glutamine => IMP (module M00048, complete in this genome)
Step 1: 5-Phospho-alpha-D-ribose 1-diphosphate + L-Glutamine => 5-Phosphoribosylamine. 5-Phosphoribosylamine + Diphosphate + L-Glutamate <=> L-Glutamine + 5-Phospho-alpha-D-ribose 1-diphosphate + H2O (R01072, EC 2.4.2.14). Catalysed by amidophosphoribosyltransferase: HRR99_04810.
Step 2: 5-Phosphoribosylamine => 5'-Phosphoribosylglycinamide. ATP + 5-Phosphoribosylamine + Glycine <=> ADP + Orthophosphate + 5'-Phosphoribosylglycinamide (R04144, EC 6.3.4.13). Catalysed by phosphoribosylamine---glycine ligase: purD (HRR99_02570).
Step 3: 5'-Phosphoribosylglycinamide => 5'-Phosphoribosyl-N-formylglycinamide. 10-Formyltetrahydrofolate + 5'-Phosphoribosylglycinamide <=> Tetrahydrofolate + 5'-Phosphoribosyl-N-formylglycinamide (R04325, EC 2.1.2.2). Catalysed by phosphoribosylglycinamide formyltransferase 1: HRR99_05110, HRR99_20625.
Step 4: 5'-Phosphoribosyl-N-formylglycinamide => 2-(Formamido)-N1-(5'-phosphoribosyl)acetamidine. ATP + 5'-Phosphoribosyl-N-formylglycinamide + L-Glutamine + H2O <=> ADP + Orthophosphate + 2-(Formamido)-N1-(5'-phosphoribosyl)acetamidine + L-Glutamate (R04463, EC 6.3.5.3). Catalysed by phosphoribosylformylglycinamidine synthase subunit PurS: purS (HRR99_08575); phosphoribosylformylglycinamidine synthase subunit PurQ / glutaminase: purQ (HRR99_08580); phosphoribosylformylglycinamidine synthase subunit PurL: purL (HRR99_08600).
Step 5: 2-(Formamido)-N1-(5'-phosphoribosyl)acetamidine => Aminoimidazole ribotide. ATP + 2-(Formamido)-N1-(5'-phosphoribosyl)acetamidine <=> ADP + Orthophosphate + Aminoimidazole ribotide (R04208, EC 6.3.3.1). Catalysed by phosphoribosylformylglycinamidine cyclo-ligase: HRR99_05115.
Step 6: Aminoimidazole ribotide => 5-Carboxyamino-1-(5-phospho-D-ribosyl)imidazole. ATP + Aminoimidazole ribotide + HCO3- <=> ADP + Orthophosphate + 5-Carboxyamino-1-(5-phospho-D-ribosyl)imidazole (R07404, EC 6.3.4.18). Catalysed by 5-(carboxyamino)imidazole ribonucleotide synthase: HRR99_12060.
Step 7: 5-Carboxyamino-1-(5-phospho-D-ribosyl)imidazole <=> 1-(5-Phospho-D-ribosyl)-5-amino-4-imidazolecarboxylate (R07405, EC 5.4.99.18). Catalysed by 5-(carboxyamino)imidazole ribonucleotide mutase: purE (HRR99_12055).
Step 8: 1-(5-Phospho-D-ribosyl)-5-amino-4-imidazolecarboxylate <=> 1-(5'-Phosphoribosyl)-5-amino-4-(N-succinocarboxamide)-imidazole. ATP + 1-(5-Phospho-D-ribosyl)-5-amino-4-imidazolecarboxylate + L-Aspartate <=> ADP + Orthophosphate + 1-(5'-Phosphoribosyl)-5-amino-4-(N-succinocarboxamide)-imidazole (R04591, EC 6.3.2.6). Catalysed by phosphoribosylaminoimidazole-succinocarboxamide synthase: HRR99_08570, HRR99_13180.
Step 9: 1-(5'-Phosphoribosyl)-5-amino-4-(N-succinocarboxamide)-imidazole <=> 1-(5'-Phosphoribosyl)-5-amino-4-imidazolecarboxamide. 1-(5'-Phosphoribosyl)-5-amino-4-(N-succinocarboxamide)-imidazole <=> Fumarate + 1-(5'-Phosphoribosyl)-5-amino-4-imidazolecarboxamide (R04559, EC 4.3.2.2). Catalysed by adenylosuccinate lyase: HRR99_08550.
Step 10: 1-(5'-Phosphoribosyl)-5-amino-4-imidazolecarboxamide => 1-(5'-Phosphoribosyl)-5-formamido-4-imidazolecarboxamide. 10-Formyltetrahydrofolate + 1-(5'-Phosphoribosyl)-5-amino-4-imidazolecarboxamide <=> Tetrahydrofolate + 1-(5'-Phosphoribosyl)-5-formamido-4-imidazolecarboxamide (R04560, EC 2.1.2.3). Catalysed by phosphoribosylaminoimidazolecarboxamide formyltransferase / IMP cyclohydrolase: purH (HRR99_14390).
Step 11: 1-(5'-Phosphoribosyl)-5-formamido-4-imidazolecarboxamide <=> IMP. IMP + H2O <=> 1-(5'-Phosphoribosyl)-5-formamido-4-imidazolecarboxamide (R01127, EC 3.5.4.10). Catalysed by phosphoribosylaminoimidazolecarboxamide formyltransferase / IMP cyclohydrolase: purH.

Adenine ribonucleotide degradation, AMP => Urate (module M00958, complete in this genome)
Step 1: AMP => IMP. Reaction R00181. No gene is listed for this step.
Step 2: IMP => Inosine. IMP + H2O <=> Inosine + Orthophosphate (R01126, EC 3.1.3.5). Catalysed by 5'/3'-nucleotidase: surE (HRR99_06475); 5'-nucleotidase / UDP-sugar diphosphatase: HRR99_12225.
Step 3: From the substrate of step 1: AMP => Adenosine. AMP + H2O <=> Adenosine + Orthophosphate (R00183, EC 3.1.3.5). Catalysed by 5'/3'-nucleotidase: surE; 5'-nucleotidase / UDP-sugar diphosphatase: HRR99_12225.
Step 4: Adenosine => Inosine. Adenosine + H2O <=> Inosine + Ammonia (R01560, EC 3.5.4.4). Catalysed by adenosine deaminase: HRR99_00520; purine-nucleoside/S-methyl-5'-thioadenosine phosphorylase / adenosine deaminase: pgeF (HRR99_10550).
Step 5: Inosine <=> Hypoxanthine. Inosine + Orthophosphate <=> Hypoxanthine + alpha-D-Ribose 1-phosphate (R01863, EC 2.4.2.1). Catalysed by purine-nucleoside phosphorylase: HRR99_14775; purine-nucleoside/S-methyl-5'-thioadenosine phosphorylase / adenosine deaminase: pgeF.
Step 6: Hypoxanthine => Xanthine. Hypoxanthine + NAD+ + H2O <=> Xanthine + NADH + H+ (R01768, EC 1.17.1.4). Catalysed by xanthine dehydrogenase YagR molybdenum-binding subunit: HRR99_15650, HRR99_16730; xanthine dehydrogenase YagS FAD-binding subunit: HRR99_15655, HRR99_16735; xanthine dehydrogenase small subunit: xdhA (HRR99_10990); xanthine dehydrogenase large subunit: xdhB (HRR99_10995); xanthine dehydrogenase YagT iron-sulfur-binding subunit: HRR99_15660, paoA (HRR99_16740).
Step 7: Xanthine => Urate. Xanthine + NAD+ + H2O <=> Urate + NADH + H+ (R02103, EC 1.17.1.4). Catalysed by xanthine dehydrogenase YagR molybdenum-binding subunit: HRR99_15650, HRR99_16730; xanthine dehydrogenase YagS FAD-binding subunit: HRR99_15655, HRR99_16735; xanthine dehydrogenase small subunit: xdhA; xanthine dehydrogenase large subunit: xdhB; xanthine dehydrogenase YagT iron-sulfur-binding subunit: HRR99_15660, paoA.

Guanine ribonucleotide biosynthesis, IMP => GDP,GTP (module M00050, complete in this genome)
Step 1: IMP => Xanthosine 5'-phosphate. IMP + NAD+ + H2O <=> Xanthosine 5'-phosphate + NADH + H+ (R01130, EC 1.1.1.205). Catalysed by IMP dehydrogenase: guaB (HRR99_02120).
Step 2: Xanthosine 5'-phosphate => GMP. ATP + Xanthosine 5'-phosphate + Ammonia <=> AMP + Diphosphate + GMP (R01230, EC 6.3.5.2). Catalysed by GMP synthase (glutamine-hydrolysing): guaA (HRR99_00990). Alternatively: ATP + Xanthosine 5'-phosphate + L-Glutamine + H2O <=> AMP + Diphosphate + GMP + L-Glutamate (R01231, EC 6.3.5.2). Catalysed by GMP synthase (glutamine-hydrolysing): guaA.
Step 3: GMP <=> GDP. ATP + GMP <=> ADP + GDP (R00332, EC 2.7.4.8). Catalysed by guanylate kinase: gmk (HRR99_04925).
Step 4: GDP <=> GTP. ATP + GDP <=> ADP + GTP (R00330, EC 2.7.4.6). Catalysed by nucleoside-diphosphate kinase: ndk (HRR99_05015).

Adenine ribonucleotide biosynthesis, IMP => ADP,ATP (module M00049, complete in this genome)
Step 1: IMP => N6-(1,2-Dicarboxyethyl)-AMP. GTP + IMP + L-Aspartate <=> GDP + Orthophosphate + N6-(1,2-Dicarboxyethyl)-AMP (R01135, EC 6.3.4.4). Catalysed by adenylosuccinate synthase: HRR99_11535.
Step 2: N6-(1,2-Dicarboxyethyl)-AMP => AMP. N6-(1,2-Dicarboxyethyl)-AMP <=> Fumarate + AMP (R01083, EC 4.3.2.2). Catalysed by adenylosuccinate lyase: HRR99_08550.
Step 3: AMP <=> ADP. ATP + AMP <=> 2 ADP (R00127, EC 2.7.4.3). Catalysed by adenylate kinase: HRR99_05480, HRR99_11885.
Step 4: ADP <=> ATP. ATP + NDP <=> ADP + Nucleoside triphosphate (R00331, EC 2.7.4.6). Catalysed by nucleoside-diphosphate kinase: ndk.

Deoxyribonucleotide biosynthesis, ADP/GDP/CDP/UDP => dATP/dGTP/dCTP/dUTP (module M00053, complete in this genome)
Step 1: ADP => dADP. dADP + Thioredoxin disulfide + H2O <=> Thioredoxin + ADP (R02017, EC 1.17.4.1). Catalysed by ribonucleoside-diphosphate reductase alpha chain: HRR99_06350, nrdE (HRR99_22485); ribonucleoside-diphosphate reductase beta chain: nrdF (HRR99_22480).
Step 2: dADP <=> dATP. ATP + dADP <=> ADP + dATP (R01137, EC 2.7.4.6). Catalysed by nucleoside-diphosphate kinase: ndk.
Step 3: New starting compound: GDP => dGDP. dGDP + Thioredoxin disulfide + H2O <=> GDP + Thioredoxin (R02019, EC 1.17.4.1). Catalysed by ribonucleoside-diphosphate reductase alpha chain: HRR99_06350, nrdE; ribonucleoside-diphosphate reductase beta chain: nrdF.
Step 4: dGDP <=> dGTP. ATP + dGDP <=> ADP + dGTP (R01857, EC 2.7.4.6). Catalysed by nucleoside-diphosphate kinase: ndk.
Step 5: New starting compound: CDP => dCDP. dCDP + Thioredoxin disulfide + H2O <=> Thioredoxin + CDP (R02024, EC 1.17.4.1). Catalysed by ribonucleoside-diphosphate reductase alpha chain: HRR99_06350, nrdE; ribonucleoside-diphosphate reductase beta chain: nrdF.
Step 6: dCDP => dCTP. ATP + dCDP <=> ADP + dCTP (R02326, EC 2.7.4.6). Catalysed by nucleoside-diphosphate kinase: ndk.
Step 7: New starting compound: UDP => dUDP. dUDP + Thioredoxin disulfide + H2O <=> Thioredoxin + UDP (R02018, EC 1.17.4.1). Catalysed by ribonucleoside-diphosphate reductase alpha chain: HRR99_06350, nrdE; ribonucleoside-diphosphate reductase beta chain: nrdF.
Step 8: dUDP => dUTP. ATP + dUDP <=> ADP + dUTP (R02331, EC 2.7.4.6). Catalysed by nucleoside-diphosphate kinase: ndk.

Guanine ribonucleotide degradation, GMP => Urate (module M00959, complete in this genome)
Step 1: GMP => Guanosine. GMP + H2O <=> Guanosine + Orthophosphate (R01227, EC 3.1.3.5). Catalysed by 5'/3'-nucleotidase: surE; 5'-nucleotidase / UDP-sugar diphosphatase: HRR99_12225.
Step 2: Guanosine <=> Guanine. Guanosine + Orthophosphate <=> Guanine + alpha-D-Ribose 1-phosphate (R02147, EC 2.4.2.1). Catalysed by purine-nucleoside phosphorylase: HRR99_14775; purine-nucleoside/S-methyl-5'-thioadenosine phosphorylase / adenosine deaminase: pgeF.
Step 3: Guanine => Xanthine. Guanine + H2O <=> Xanthine + Ammonia (R01676, EC 3.5.4.3). Catalysed by guanine deaminase: guaD (HRR99_11015).
Step 4: Xanthine => Urate. Reaction R02103 (HRR99_15650, HRR99_16730, HRR99_15655, HRR99_16735, xdhA, xdhB, HRR99_15660, paoA), as in step 7 of module M00958.

Further reactions
* 5-Hydroxyisourate => 5-Hydroxy-2-oxo-4-ureido-2,5-dihydro-1H-imidazole-5-carboxylate. 5-Hydroxyisourate + H2O <=> 5-Hydroxy-2-oxo-4-ureido-2,5-dihydro-1H-imidazole-5-carboxylate (R06601, EC 3.5.2.17). Catalysed by 5-hydroxyisourate hydrolase: uraH (HRR99_11045).
* (S)-Allantoin <=> Allantoate. (S)-Allantoin + H2O <=> Allantoate (R02425, EC 3.5.2.5). Catalysed by allantoinase: HRR99_15820; allantoinase: puuE (HRR99_11070).
* D-Ribose 5-phosphate => 5-Phospho-alpha-D-ribose 1-diphosphate. ATP + D-Ribose 5-phosphate <=> AMP + 5-Phospho-alpha-D-ribose 1-diphosphate (R01049, EC 2.7.6.1). Catalysed by ribose-phosphate pyrophosphokinase: HRR99_10565.
* 1-(5'-Phosphoribosyl)-5-amino-4-imidazolecarboxamide <=> 5-Amino-4-imidazolecarboxyamide. 1-(5'-Phosphoribosyl)-5-amino-4-imidazolecarboxamide + Diphosphate <=> 5-Amino-4-imidazolecarboxyamide + 5-Phospho-alpha-D-ribose 1-diphosphate (R04378, EC 2.4.2.7). Catalysed by adenine phosphoribosyltransferase: HRR99_10635.
* AMP => Adenine. AMP + H2O <=> Adenine + D-Ribose 5-phosphate (R00182, EC 3.2.2.4). Catalysed by AMP nucleosidase: amn (HRR99_04425).
* Adenine => Hypoxanthine. Adenine + H2O <=> Hypoxanthine + Ammonia (R01244, EC 3.5.4.2). Catalysed by adenine deaminase: ade (HRR99_10905), HRR99_12830.
* Hypoxanthine => IMP. IMP + Diphosphate <=> Hypoxanthine + 5-Phospho-alpha-D-ribose 1-diphosphate (R01132, EC 2.4.2.8). Catalysed by hypoxanthine phosphoribosyltransferase: hpt (HRR99_18575).
* Adenine <=> Deoxyadenosine. Deoxyadenosine + Orthophosphate <=> Adenine + 2-Deoxy-D-ribose 1-phosphate (R02557, EC 2.4.2.1). Catalysed by purine-nucleoside phosphorylase: HRR99_14775.
* dAMP <=> dADP. ATP + dAMP <=> ADP + dADP (R01547, EC 2.7.4.3). Catalysed by adenylate kinase: HRR99_05480, HRR99_11885.
* dAMP <=> Deoxyadenosine. dAMP + H2O <=> Deoxyadenosine + Orthophosphate (R02088, EC 3.1.3.5, 3.1.3.89). Catalysed by 5'/3'-nucleotidase: surE; 5'-nucleotidase: HRR99_04690; 5'-nucleotidase / UDP-sugar diphosphatase: HRR99_12225.
* Deoxyadenosine => Deoxyinosine. Deoxyadenosine + H2O <=> Deoxyinosine + Ammonia (R02556, EC 3.5.4.4). Catalysed by adenosine deaminase: HRR99_00520.
* Deoxyinosine <=> Hypoxanthine. Deoxyinosine + Orthophosphate <=> Hypoxanthine + 2-Deoxy-D-ribose 1-phosphate (R02748, EC 2.4.2.1). Catalysed by purine-nucleoside phosphorylase: HRR99_14775.
* AMP <=> Adenine. AMP + Diphosphate <=> Adenine + 5-Phospho-alpha-D-ribose 1-diphosphate (R00190, EC 2.4.2.7). Catalysed by adenine phosphoribosyltransferase: HRR99_10635.
* Adenosine <=> Adenine. Adenosine + Orthophosphate <=> Adenine + alpha-D-Ribose 1-phosphate (R01561, EC 2.4.2.1). Catalysed by purine-nucleoside phosphorylase: HRR99_14775; purine-nucleoside/S-methyl-5'-thioadenosine phosphorylase / adenosine deaminase: pgeF.
* Xanthine => Xanthosine 5'-phosphate. Xanthosine 5'-phosphate + Diphosphate <=> Xanthine + 5-Phospho-alpha-D-ribose 1-diphosphate (R02142, EC 2.4.2.22, 2.4.2.8). Catalysed by hypoxanthine phosphoribosyltransferase: hpt; xanthine phosphoribosyltransferase: gpt (HRR99_06365).
* Xanthosine 5'-phosphate => Xanthosine. Xanthosine 5'-phosphate + H2O <=> Xanthosine + Orthophosphate (R02719, EC 3.1.3.5). Catalysed by 5'/3'-nucleotidase: surE; 5'-nucleotidase / UDP-sugar diphosphatase: HRR99_12225.
* Xanthosine <=> Xanthine. Xanthosine + Orthophosphate <=> Xanthine + alpha-D-Ribose 1-phosphate (R02297, EC 2.4.2.1). Catalysed by purine-nucleoside phosphorylase: HRR99_14775.
* (S)-Allantoin <=> (R)(-)-Allantoin (R03925, EC 5.1.99.3). Catalysed by allantoin racemase: HRR99_21260.
* (S)-Ureidoglycine => (S)-Ureidoglycolate. (S)-Ureidoglycine + H2O <=> (S)-Ureidoglycolate + Ammonia (R05554, EC 3.5.3.26). Catalysed by (S)-ureidoglycine aminohydrolase: HRR99_21580.
* (S)-Ureidoglycolate <=> Urea + Glyoxylate. (S)-Ureidoglycolate <=> Glyoxylate + Urea (R00776, EC 4.3.2.3). Catalysed by ureidoglycolate lyase: HRR99_11050, HRR99_15765.
* Urea => HCO3- + Ammonia. Urea + 2 H2O <=> HCO3- + 2 Ammonia (R13420, EC 3.5.1.5). Catalysed by urease subunit alpha: ureC (HRR99_11350); urease subunit beta: HRR99_11360; urease subunit gamma: HRR99_11370.
* ATP => AMP. ATP + H2O <=> AMP + Diphosphate (R00087, EC 3.6.1.9). Catalysed by nucleoside triphosphate diphosphatase: mazG (HRR99_07490).
* ATP => 3',5'-Cyclic AMP. ATP <=> 3',5'-Cyclic AMP + Diphosphate (R00089, EC 4.6.1.1). Catalysed by adenylate cyclase: HRR99_05145, HRR99_13025, HRR99_13325, HRR99_21185.
* Guanine => GMP. GMP + Diphosphate <=> Guanine + 5-Phospho-alpha-D-ribose 1-diphosphate (R01229, EC 2.4.2.22, 2.4.2.8). Catalysed by hypoxanthine phosphoribosyltransferase: hpt; xanthine phosphoribosyltransferase: gpt.
* dGTP => dGMP. dGTP + H2O <=> dGMP + Diphosphate (R01855, EC 3.6.1.-). Catalysed by XTP/dITP diphosphohydrolase: rdgB (HRR99_00035).
* dGMP <=> Deoxyguanosine. dGMP + H2O <=> Deoxyguanosine + Orthophosphate (R01968, EC 3.1.3.5, 3.1.3.89). Catalysed by 5'/3'-nucleotidase: surE; 5'-nucleotidase: HRR99_04690; 5'-nucleotidase / UDP-sugar diphosphatase: HRR99_12225.
* dGMP <=> dGDP. ATP + dGMP <=> ADP + dGDP (R02090, EC 2.7.4.8). Catalysed by guanylate kinase: gmk.
* N6-Succino-2-amino-2'-deoxyadenylate => dZMP. N6-Succino-2-amino-2'-deoxyadenylate <=> dZMP + Fumarate (R12851, EC 4.3.2.2). Catalysed by adenylosuccinate lyase: HRR99_08550.
* dZMP => dZDP. dZMP + ATP <=> dZDP + ADP (R12852, EC 2.7.4.8). Catalysed by guanylate kinase: gmk.
* dZDP => dZTP. dZDP + ATP <=> dZTP + ADP (R12853, EC 2.7.4.6). Catalysed by nucleoside-diphosphate kinase: ndk.
* Deoxyguanosine <=> Guanine. Deoxyguanosine + Orthophosphate <=> Guanine + 2-Deoxy-D-ribose 1-phosphate (R01969, EC 2.4.2.1). Catalysed by purine-nucleoside phosphorylase: HRR99_14775.
* dGTP => Deoxyguanosine. dGTP + H2O <=> Deoxyguanosine + Triphosphate (R01856, EC 3.1.5.1). Catalysed by dGTPase: HRR99_06425.
* GTP => GMP. GTP + H2O <=> GMP + Diphosphate (R00426, EC 3.6.1.9). Catalysed by nucleoside triphosphate diphosphatase: mazG.
* GTP => Guanosine 3'-diphosphate 5'-triphosphate. ATP + GTP <=> AMP + Guanosine 3'-diphosphate 5'-triphosphate (R00429, EC 2.7.6.5). Catalysed by GTP diphosphokinase / guanosine-3',5'-bis(diphosphate) 3'-diphosphatase: HRR99_04585.
* Guanosine 3'-diphosphate 5'-triphosphate <=> Guanosine 3',5'-bis(diphosphate). Guanosine 3'-diphosphate 5'-triphosphate + H2O <=> Guanosine 3',5'-bis(diphosphate) + Orthophosphate (R03409, EC 3.6.1.11, 3.6.1.40). Catalysed by exopolyphosphatase / guanosine-5'-triphosphate,3'-diphosphate pyrophosphatase: HRR99_02100, ppx (HRR99_05135).
* Guanosine 3',5'-bis(diphosphate) <=> GDP. Guanosine 3',5'-bis(diphosphate) + H2O <=> GDP + Diphosphate (R00336, EC 3.1.7.2). Catalysed by GTP diphosphokinase / guanosine-3',5'-bis(diphosphate) 3'-diphosphatase: HRR99_04585.
* GTP => 3',5'-Cyclic GMP. GTP <=> 3',5'-Cyclic GMP + Diphosphate (R00434, EC 4.6.1.1). Catalysed by adenylate cyclase: HRR99_05145, HRR99_13025, HRR99_13325, HRR99_21185.
* IDP <=> ITP. ATP + IDP <=> ADP + ITP (R00722, EC 2.7.4.6). Catalysed by nucleoside-diphosphate kinase: ndk.
* ITP => IMP. ITP + H2O <=> IMP + Diphosphate (R00720, EC 3.6.1.66). Catalysed by XTP/dITP diphosphohydrolase: rdgB; nucleoside triphosphate diphosphatase: mazG.
* ADP-ribose => D-Ribose 5-phosphate. ADP-ribose + H2O <=> AMP + D-Ribose 5-phosphate (R01054, EC 3.6.1.13, 3.6.1.-). Catalysed by ADP-ribose diphosphatase: HRR99_05090.
* alpha-D-Ribose 1-phosphate <=> D-Ribose 5-phosphate (R01057, EC 5.4.2.2, 5.4.2.7). Catalysed by phosphoglucomutase: HRR99_12325; phosphopentomutase: HRR99_00515.
* XTP => Xanthosine 5'-phosphate. XTP + H2O <=> Xanthosine 5'-phosphate + Diphosphate (R02720, EC 3.6.1.66). Catalysed by XTP/dITP diphosphohydrolase: rdgB.
* dIDP <=> dITP. ATP + dIDP <=> ADP + dITP (R03530, EC 2.7.4.6). Catalysed by nucleoside-diphosphate kinase: ndk.
* dITP => 2'-Deoxyinosine 5'-phosphate. dITP + H2O <=> 2'-Deoxyinosine 5'-phosphate + Diphosphate (R03531, EC 3.6.1.66). Catalysed by XTP/dITP diphosphohydrolase: rdgB.
* 2',3'-Cyclic AMP => 3'-AMP. 2',3'-Cyclic AMP + H2O <=> 3'-AMP (R03537, EC 3.1.4.16). Catalysed by 2',3'-cyclic-nucleotide 2'-phosphodiesterase / 3'-nucleotidase: HRR99_05535; 2',3'-cyclic-nucleotide 2'-phosphodiesterase: HRR99_11905.
* 3'-AMP => Adenosine. 3'-AMP + H2O <=> Adenosine + Orthophosphate (R01562, EC 3.1.3.6). Catalysed by 2',3'-cyclic-nucleotide 2'-phosphodiesterase / 3'-nucleotidase: HRR99_05535; 5'/3'-nucleotidase: surE.
* 2',3'-Cyclic GMP => Guanosine 3'-phosphate. 2',3'-Cyclic GMP + H2O <=> Guanosine 3'-phosphate (R05135, EC 3.1.4.16). Catalysed by 2',3'-cyclic-nucleotide 2'-phosphodiesterase / 3'-nucleotidase: HRR99_05535; 2',3'-cyclic-nucleotide 2'-phosphodiesterase: HRR99_11905.
* Guanosine 3'-phosphate => Guanosine. Guanosine 3'-phosphate + H2O <=> Guanosine + Orthophosphate (R02148, EC 3.1.3.6). Catalysed by 2',3'-cyclic-nucleotide 2'-phosphodiesterase / 3'-nucleotidase: HRR99_05535; 5'/3'-nucleotidase: surE.
* Sulfate => Adenylyl sulfate. ATP + Sulfate <=> Diphosphate + Adenylyl sulfate (R00529, EC 2.7.7.4). Catalysed by sulfate adenylyltransferase subunit 1: cysN (HRR99_03415); sulfate adenylyltransferase subunit 2: cysD (HRR99_03420).

Compounds on the reference map, across all species
ATP; ADP; CO2; Ammonia; AMP; GDP; Glycine; DNA; GTP; RNA; Glyoxylate; 3'-Phosphoadenylyl sulfate; Adenosine 3',5'-bisphosphate; Sulfate; L-Glutamine; ITP; Urea; IDP; D-Ribose 5-phosphate; 5-Phospho-alpha-D-ribose 1-diphosphate; IMP; dATP; GMP; Adenine; Carbamoyl phosphate; dADP; Oxalate; Adenosine; Adenylyl sulfate; Guanine; Hypoxanthine; dGTP; HCO3-; Inosine; ADP-ribose; Deoxyguanosine; dAMP; dGDP; dGMP; Urate; Xanthine; Guanosine; Allantoate; Deoxyadenosine; 3',5'-Cyclic AMP; (S)-Ureidoglycolate; alpha-D-Ribose 1-phosphate; Xanthosine 5'-phosphate; XTP; Oxalureate; 3',5'-Cyclic GMP; Guanosine 3',5'-bis(diphosphate); P1,P4-Bis(5'-adenosyl)tetraphosphate; P1,P4-Bis(5'-guanosyl) tetraphosphate; dIDP; dITP; 3'-AMP; Oxamate; Xanthosine; (S)-Ureidoglycine; (R)(-)-Allantoin; (S)-Allantoin; 2',3'-Cyclic AMP; N-Formiminoglycine; 5-Phosphoribosylamine; Aminoimidazole ribotide; Adenosine tetraphosphate; Inosine 5'-tetraphosphate; N6-(1,2-Dicarboxyethyl)-AMP; 5'-Phosphoribosylglycinamide; 5-Amino-4-imidazolecarboxyamide; 5'-Phosphoribosyl-N-formylglycinamide; P1,P4-Bis(5'-xanthosyl) tetraphosphate; Guanosine 3'-diphosphate 5'-triphosphate; 2-(Formamido)-N1-(5'-phosphoribosyl)acetamidine; 1-(5'-Phosphoribosyl)-5-amino-4-imidazolecarboxamide; 1-(5'-Phosphoribosyl)-5-formamido-4-imidazolecarboxamide; 1-(5-Phospho-D-ribosyl)-5-amino-4-imidazolecarboxylate; 1-(5'-Phosphoribosyl)-5-amino-4-(N-succinocarboxamide)-imidazole; 5-Aminoimidazole; Deoxyinosine; Urate-3-ribonucleoside; 5-Ureido-4-imidazole carboxylate; 5-Amino-4-imidazole carboxylate; Acetyl adenylate; Guanosine 3'-phosphate; 2',3'-Cyclic GMP; Imidazolone; 2'-Deoxyinosine 5'-phosphate; P1,P3-Bis(5'-adenosyl) triphosphate; 5'-Benzoylphosphoadenosine; 5'-Butyrylphosphoinosine; 5-Hydroxyisourate; 5-Hydroxy-2-oxo-4-ureido-2,5-dihydro-1H-imidazole-5-carboxylate; 5-Carboxyamino-1-(5-phospho-D-ribosyl)imidazole; N6-Succino-2-amino-2'-deoxyadenylate; dZMP; dZDP; dZTP; 8-Hydroxyadenine; 2,8-Dihydroxyadenine

Modules complete in this genome
* De novo purine biosynthesis, PRPP + glutamine => IMP (M00048)
* Adenine ribonucleotide biosynthesis, IMP => ADP,ATP (M00049)
* Guanine ribonucleotide biosynthesis, IMP => GDP,GTP (M00050)
* Deoxyribonucleotide biosynthesis, ADP/GDP/CDP/UDP => dATP/dGTP/dCTP/dUTP (M00053)
* PRPP biosynthesis, ribose-5P => PRPP (M00005)
* Guanine ribonucleotide degradation, GMP => Urate (M00959)
* Adenine ribonucleotide degradation, AMP => Urate (M00958)

Related pathways
* Pentose phosphate pathway; Arginine biosynthesis; Alanine, aspartate and glutamate metabolism; Glycine, serine and threonine metabolism; Histidine metabolism; Glyoxylate and dicarboxylate metabolism; Thiamine metabolism; Riboflavin metabolism; Folate biosynthesis
